Phosphatidylethanolamine biosynthesis in Schistosoma curassoni

Class: Phospholipid metabolism. Proteins placed by automatic annotation (unreviewed entries).

Other members. Genes: SCUD_LOCUS17510 (A0A183KR24)
